geranylgeranyl diphosphate biosynthesis

Organism: Rosa chinensis
Source: RchinensisCyc enzyme list, placed on PMN pathways by enzyme name (computationally predicted pathway/genome database)

Steps:
1. (2E,6E)-farnesyl diphosphate + 3-methylbut-3-en-1-yl diphosphate => geranylgeranyl diphosphate + diphosphate (EC 2.5.1.29; FARNESYLTRANSTRANSFERASE-RXN)
   enzyme: geranylgeranyl diphosphate synthase, encoded by RcHm_v2.0_Chr5g0045111, RcHm_v2.0_Chr5g0045401, RcHm_v2.0_Chr2g0173741, RcHm_v2.0_Chr1g0382941, RcHm_v2.0_Chr5g0013331, RcHm_v2.0_Chr5g0069311, RcHm_v2.0_Chr5g0023661, RcHm_v2.0_Chr3g0466051, RcHm_v2.0_Chr5g0028851, RcHm_v2.0_Chr7g0227191, RcHm_v2.0_Chr1g0353891, RcHm_v2.0_Chr3g0493061, RcHm_v2.0_Chr2g0102671, RcHm_v2.0_Chr6g0279181

Genes (14): RcHm_v2.0_Chr5g0045111, RcHm_v2.0_Chr5g0045401, RcHm_v2.0_Chr2g0173741, RcHm_v2.0_Chr1g0382941, RcHm_v2.0_Chr5g0013331, RcHm_v2.0_Chr5g0069311, RcHm_v2.0_Chr5g0023661, RcHm_v2.0_Chr3g0466051, RcHm_v2.0_Chr5g0028851, RcHm_v2.0_Chr7g0227191, RcHm_v2.0_Chr1g0353891, RcHm_v2.0_Chr3g0493061, RcHm_v2.0_Chr2g0102671, RcHm_v2.0_Chr6g0279181

Identifier: PWY-5120
Synonyms: GGPP biosynthesis
Pathway class: Geranylgeranyl Diphosphate Biosynthesis
Part of: superpathway of phylloquinol biosynthesis; superpathway of geranylgeranyldiphosphate biosynthesis I (via mevalonate); superpathway of geranylgeranyl diphosphate biosynthesis II (via MEP)
Linked pathways: (2E,6E)-farnesyl diphosphate -> trans, trans-farnesyl diphosphate biosynthesis
Evidence in the reference record: computational

Summary (from the reference record of this pathway):
General Information: Geranylgeranyl pyrophosphate (GGPP) is a crucial compound involved in the biosynthesis of a variety of terpenoids including chlorophylls, carotenoids, tocopherols, plastoquinones, and the plant hormones gibberellin and abscisic acid [PMID 12427975]. Moreover, GGPP is also used in posttranslational modifications of proteins (geranylgeranylation) which is important for membrane adhesion as well as the function of some proteins [PMID 11500541, 16183844]. In plants, GGPP is synthesized in two compartments at least: the cytosol and plastids. In both these compartments the formation of GGPP from isopentenyl pyrophosphate (IPP) and dimethylallyl pyrophosphate (DMAPP) is achieved through the same sequence of reactions, but the origin of the IPP and DMAPP differs. In the plastid, these compounds come from the methylerythritol phosphate pathway I whereas in the cytosol, they come from the mevalonate pathway I. The metabolic fate of GGPP also differs in the two compartments. Cytosolic GGPP is primarily used for protein geranylgeranylation whereas plastidic GGPP is used as an input into many important metabolic pathways [PMID 12427975].
